Betaine biosynthesis via choline pathway in Cyphellophora attinorum

Class: Amine and polyamine biosynthesis. Proteins placed by automatic annotation (unreviewed entries).

Sub-pathway: betaine aldehyde from choline (monooxygenase route)
Step 1 of 1: choline monooxygenase (EC 1.14.15.7). Genes: AB675_10045 (A0A0N1GZS0), AB675_11974 (A0A0N1H1Z7), AB675_3063 (A0A0N1H6L4)
  choline + 2 reduced [2Fe-2S]-[ferredoxin] + O2 + 2 H(+) = betaine aldehyde hydrate + 2 oxidized [2Fe-2S]-[ferredoxin] + H2O [RHEA:17769]
